MapMan bin: Solute transport > carrier-mediated transport > IT superfamily
Species: Brassica napus
Database: MapMan bin assignment (PLAZA 5.0)
Identifier: 24.2.7
Parent bin: Solute transport > carrier-mediated transport
Child terms with annotated genes: Solute transport > carrier-mediated transport > IT superfamily > DASS family (14); Solute transport > carrier-mediated transport > IT superfamily > putative silicon efflux transporter (LSI2) (2); Solute transport > carrier-mediated transport > IT superfamily > proton:sodium cation antiporter (NHD) (4); Solute transport > carrier-mediated transport > IT superfamily > phosphate transporter (PHO) (44)

Solute transport > carrier-mediated transport > IT superfamily > DASS family (14):
C07p31210, A02p31430, A09p08600, A02p43250, C02p48760, A06p30970, A09p23110, C02p63270, A10p25300, A06p44970, C09p64310, C03p61990, C09p29850, C09p09720

Solute transport > carrier-mediated transport > IT superfamily > putative silicon efflux transporter (LSI2) (2):
A09p68840, C08p53390

Solute transport > carrier-mediated transport > IT superfamily > proton:sodium cation antiporter (NHD) (4):
- A03p41230
- A05p30130
- C03p50340
- C05p45560

Solute transport > carrier-mediated transport > IT superfamily > phosphate transporter (PHO) (44):
A01p31590, A02p15300, A02p33270, A02p36300, A06p10020, A06p10030, A06p10040, A06p43210, A06p43240, A07p09020, A07p31810, A07p35140, A07p35750, A08p21210, A08p27470, A09p03940, A09p24260, A09p24280, A09p40140, A09p62520, A09p62540, C01p15850, C01p40420, C02p17530, C02p25150,
C02p51150, C02p55270, C05p11800, C05p11820, C05p11840, C05p11850, C05p24240, C06p37360, C06p40440, C06p41130, C07p13980, C07p33730, C07p33760, C07p54220, C08p46080, C08p46090, C09p04160, C09p31130, C09p31140
